MapMan bin: Protein homeostasis > ubiquitin-proteasome system > ubiquitin-fold protein conjugation > ubiquitin conjugation (ubiquitylation) > ubiquitin-ligase E3 activities > RBR-type E3 ligase activities
Species: Fragaria vesca
Database: MapMan bin assignment (PLAZA 5.0)
Identifier: 19.2.2.1.4.4
Parent bin: Protein homeostasis > ubiquitin-proteasome system > ubiquitin-fold protein conjugation > ubiquitin conjugation (ubiquitylation) > ubiquitin-ligase E3 activities
Child terms with annotated genes: Protein homeostasis > ubiquitin-proteasome system > ubiquitin-fold protein conjugation > ubiquitin conjugation (ubiquitylation) > ubiquitin-ligase E3 activities > RBR-type E3 ligase activities > E3 ubiquitin ligase (RBR-Ariadne) (10); Protein homeostasis > ubiquitin-proteasome system > ubiquitin-fold protein conjugation > ubiquitin conjugation (ubiquitylation) > ubiquitin-ligase E3 activities > RBR-type E3 ligase activities > E3 ubiquitin ligase (ARA54) (1); Protein homeostasis > ubiquitin-proteasome system > ubiquitin-fold protein conjugation > ubiquitin conjugation (ubiquitylation) > ubiquitin-ligase E3 activities > RBR-type E3 ligase activities > E3 ubiquitin ligase (RBR-Helicase) (1); Protein homeostasis > ubiquitin-proteasome system > ubiquitin-fold protein conjugation > ubiquitin conjugation (ubiquitylation) > ubiquitin-ligase E3 activities > RBR-type E3 ligase activities > plant-specific E3 ubiquitin ligase (RSL/RFA) (15)

Protein homeostasis > ubiquitin-proteasome system > ubiquitin-fold protein conjugation > ubiquitin conjugation (ubiquitylation) > ubiquitin-ligase E3 activities > RBR-type E3 ligase activities > E3 ubiquitin ligase (RBR-Ariadne) (10):
FvH4_2g40440 FvH4_2g17740 FvH4_2g07840 FvH4_2g40460 FvH4_2g38770 FvH4_6g00130 FvH4_4g11130 FvH4_3g24920 FvH4_2g04620 FvH4_2g40470

Protein homeostasis > ubiquitin-proteasome system > ubiquitin-fold protein conjugation > ubiquitin conjugation (ubiquitylation) > ubiquitin-ligase E3 activities > RBR-type E3 ligase activities > E3 ubiquitin ligase (ARA54) (1):
FvH4_5g22580

Protein homeostasis > ubiquitin-proteasome system > ubiquitin-fold protein conjugation > ubiquitin conjugation (ubiquitylation) > ubiquitin-ligase E3 activities > RBR-type E3 ligase activities > E3 ubiquitin ligase (RBR-Helicase) (1):
FvH4_1g20200

Protein homeostasis > ubiquitin-proteasome system > ubiquitin-fold protein conjugation > ubiquitin conjugation (ubiquitylation) > ubiquitin-ligase E3 activities > RBR-type E3 ligase activities > plant-specific E3 ubiquitin ligase (RSL/RFA) (15):
FvH4_1g09490 FvH4_3g33480 FvH4_3g12010 FvH4_7g07220 FvH4_1g09451 FvH4_6g27960 FvH4_3g00870 FvH4_1g09420 FvH4_6g35700 FvH4_3g33450 FvH4_1g09452 FvH4_3g03010 FvH4_1g09510 FvH4_1g09500 FvH4_1g09454
